L-isoleucine biosynthesis in Pontibacter diazotrophicus

Class: Amino-acid biosynthesis. Proteins placed by automatic annotation (unreviewed entries).

Sub-pathway: 2-oxobutanoate from L-threonine
Step 1 of 1: threonine ammonia-lyase (EC 4.3.1.19). Genes: ilvA (DXT99_03040, A0A3D8LH59)
  L-threonine = 2-oxobutanoate + NH4(+) [RHEA:22108]

Sub-pathway: L-isoleucine from 2-oxobutanoate
Step 1 of 4: acetolactate synthase (EC 2.2.1.6). Genes: ilvB (DXT99_03055, A0A3D8LH64), ilvN (DXT99_03050, A0A3D8LIQ4)
  2 pyruvate + H(+) = (2S)-2-acetolactate + CO2 [RHEA:25249]
Step 3 of 4: dihydroxy-acid dehydratase (EC 4.2.1.9). Genes: ilvD (DXT99_03060, A0A3D8LHQ0)
  (2R)-2,3-dihydroxy-3-methylbutanoate = 3-methyl-2-oxobutanoate + H2O [RHEA:24809]
  (2R,3R)-2,3-dihydroxy-3-methylpentanoate = (S)-3-methyl-2-oxopentanoate + H2O [RHEA:27694]
Step 4 of 4: branched-chain-amino-acid transaminase (EC 2.6.1.42). Genes: DXT99_13190 (A0A3D8LB40)
  L-isoleucine + 2-oxoglutarate = (S)-3-methyl-2-oxopentanoate + L-glutamate [RHEA:24801]
  L-valine + 2-oxoglutarate = 3-methyl-2-oxobutanoate + L-glutamate [RHEA:24813]
  L-leucine + 2-oxoglutarate = 4-methyl-2-oxopentanoate + L-glutamate [RHEA:18321]

Not placed at a step:
Other members. Genes: ilvC (DXT99_03045, A0A3D8LH58)
